Organism: Maribacter hydrothermalis. Proteins placed by automatic annotation (unreviewed entries).

Sub-pathway: (R)-pantoate from 3-methyl-2-oxobutanoate
Step 1 of 2: 3-methyl-2-oxobutanoate hydroxymethyltransferase (EC 2.1.2.11). Genes: panB (A9200_04165, A0A1B7Z811)
  (6R)-5,10-methylene-5,6,7,8-tetrahydrofolate + 3-methyl-2-oxobutanoate + H2O = 2-dehydropantoate + (6S)-5,6,7,8-tetrahydrofolate [RHEA:11824]

Sub-pathway: beta-alanine from L-aspartate
Step 1 of 1: aspartate 1-decarboxylase (EC 4.1.1.11). Genes: panD (A9200_06795, A0A1B7Z3T2)
  L-aspartate + H(+) = beta-alanine + CO2 [RHEA:19497]

Sub-pathway: (R)-pantothenate from (R)-pantoate and beta-alanine
Step 1 of 1: pantoate--beta-alanine ligase (AMP-forming) (EC 6.3.2.1). Genes: panC (A9200_06790, A0A1B7Z3R6)
  (R)-pantoate + beta-alanine + ATP = (R)-pantothenate + AMP + diphosphate + H(+) [RHEA:10912]

Pathway: (R)-pantothenate biosynthesis (cofactor biosynthesis) in Maribacter hydrothermalis.
